# Thiamine metabolism - Borreliella sinica
KEGG pathway bsin00730
Organism: Borreliella sinica (Prokaryotes > Bacteria > Spirochaetota > Borreliella)
Genes are placed on KEGG's reference pathway by orthology. The organism may not use every step.
Only part of this genome's gene assignments is listed here.
Class: Metabolism > Metabolism of cofactors and vitamins

Reactions:
- Thiamin monophosphate => Thiamine. Thiamin monophosphate + H2O <=> Thiamine + Orthophosphate (R02135, EC 3.1.3.100). Catalysed by ribosome biogenesis GTPase / thiamine phosphate phosphatase: rsgA (QIA41_03790).
- Thiamin diphosphate => Thiamin monophosphate. Thiamin diphosphate + H2O <=> Thiamin monophosphate + Orthophosphate (R00615, EC 3.6.1.-). Catalysed by ribosome biogenesis GTPase / thiamine phosphate phosphatase: rsgA.
- Thiamin diphosphate => Thiamin triphosphate. Thiamin diphosphate + ADP <=> Thiamin triphosphate + AMP (R11319, EC 2.7.4.3). Catalysed by adenylate kinase: QIA41_02215.
